A KEGG organism pathway
Organism: Sulfurospirillum halorespirans (Prokaryotes > Bacteria > Campylobacterota > Sulfurospirillum)
Genes are placed on KEGG's reference pathway by orthology. The organism may not use every step.

Genes:
* SHALO_0097: putative aspartate racemase [K01779; EC 5.1.1.13]

Name of this pathway: Nonribosomal peptide structures - Sulfurospirillum halorespirans
KEGG pathway shal01054
Class: Metabolism > Metabolism of terpenoids and polyketides
